1,6-anhydro-N-acetylmuramate degradation in Listeria booriae

Class: Amino-sugar metabolism. Proteins placed by automatic annotation (unreviewed entries).

Member: anhydro-N-acetylmuramic acid kinase (EC 2.7.1.170). Genes: anmK (EP57_01130, A0A099WIT2)
  1,6-anhydro-N-acetyl-beta-muramate + ATP + H2O = N-acetyl-D-muramate 6-phosphate + ADP + H(+) [RHEA:24952]
